Organism: Parvibaculum lavamentivorans DS-1. Proteins placed by automatic annotation (unreviewed entries).

Sub-pathway: alpha-ribazole from 5,6-dimethylbenzimidazole
Step 1 of 2: nicotinate-nucleotide--dimethylbenzimidazole phosphoribosyltransferase (EC 2.4.2.21). Genes: Plav_1058 (A7HRZ7)
  5,6-dimethylbenzimidazole + nicotinate beta-D-ribonucleotide = alpha-ribazole 5'-phosphate + nicotinate + H(+) [RHEA:11196]

Pathway: alpha-ribazole biosynthesis (nucleoside biosynthesis) in Parvibaculum lavamentivorans DS-1.
